BOUDIN-MORTIER SYNDROME
Mus musculus, Rat Genome Database disease ontology annotations

This is a disease characterized by tall stature, arachnodactyly, disproportionately elongated great toes, and multiple extra epiphyses.

Identifier: DOID:9002060
Synonyms: BOMOS; NPR3-RELATED CONDITION; TALL STATURE AND LONG DIGITS WITH EXTRA EPIPHYSES
Parent terms: is a bone development disease; is a Arachnodactyly
Evidence codes: ISO sequence orthology

Genes annotated directly (1):
- Npr3 (natriuretic peptide receptor 3): ISO from OMIM; ISO from ClinVar PMID:25741868
